A KEGG organism pathway
Organism: Streptomyces alboniger (Prokaryotes > Bacteria > Actinomycetota > Streptomyces)
Genes are placed on KEGG's reference pathway by orthology. The organism may not use every step.

## Reaction sequence 1
Step 1: 3-Phospho-D-glycerate => 3-Phosphonooxypyruvate. 3-Phospho-D-glycerate + NAD+ <=> 3-Phosphonooxypyruvate + NADH + H+ (R01513, EC 1.1.1.95). Catalysed by D-3-phosphoglycerate dehydrogenase / 2-oxoglutarate reductase: CP975_25325.
Step 2: 3-Phosphonooxypyruvate => O-Phospho-L-serine. O-Phospho-L-serine + 2-Oxoglutarate <=> 3-Phosphonooxypyruvate + L-Glutamate (R04173, EC 2.6.1.52). Catalysed by phosphoserine aminotransferase: serC (CP975_15445).
Step 3: O-Phospho-L-serine => L-Serine. O-Phospho-L-serine + H2O <=> L-Serine + Orthophosphate (R00582, EC 3.1.3.3). Catalysed by phosphoserine phosphatase: serB (CP975_07545), CP975_17480.

## Reaction sequence 2 (genes listed for only part of it)
Step 1: D-Ribulose 5-phosphate + Formaldehyde => D-arabino-Hex-3-ulose 6-phosphate. Reaction R05338. No gene is listed for this step.
Step 2: D-arabino-Hex-3-ulose 6-phosphate => D-Fructose 6-phosphate. Reaction R05339. No gene is listed for this step.
Step 3: D-Fructose 6-phosphate => D-Fructose 1,6-bisphosphate. ATP + D-Fructose 6-phosphate <=> ADP + D-Fructose 1,6-bisphosphate (R00756, EC 2.7.1.11). Catalysed by ATP-dependent phosphofructokinase / diphosphate-dependent phosphofructokinase: CP975_01640, CP975_09315, CP975_24825.
Step 4: D-Fructose 1,6-bisphosphate <=> D-Glyceraldehyde 3-phosphate. D-Fructose 1,6-bisphosphate <=> Glycerone phosphate + D-Glyceraldehyde 3-phosphate (R01068, EC 4.1.2.13). Catalysed by fructose-bisphosphate aldolase, class II: CP975_15895, CP975_18560.

## Further reactions
- Glycine => L-Serine. 5,10-Methylenetetrahydrofolate + Glycine + H2O <=> Tetrahydrofolate + L-Serine (R00945, EC 2.1.2.1). Catalysed by glycine hydroxymethyltransferase: CP975_21655, CP975_24490, CP975_25070.
- 2-Phospho-D-glycerate <=> Phosphoenolpyruvate. 2-Phospho-D-glycerate <=> Phosphoenolpyruvate + H2O (R00658, EC 4.2.1.11). Catalysed by enolase 1/2/3: CP975_14245.
- Phosphoenolpyruvate => Oxaloacetate. Orthophosphate + Oxaloacetate <=> H2O + Phosphoenolpyruvate + CO2 (R00345, EC 4.1.1.31). Catalysed by phosphoenolpyruvate carboxylase: CP975_14390.
- Oxaloacetate => (S)-Malate. (S)-Malate + NAD+ <=> Oxaloacetate + NADH + H+ (R00342, EC 1.1.1.37). Catalysed by malate dehydrogenase: CP975_21570.
- Acetate <=> Acetyl phosphate. ATP + Acetate <=> ADP + Acetyl phosphate (R00315, EC 2.7.2.1). Catalysed by acetate kinase: CP975_24815.
- Acetyl phosphate <=> Acetyl-CoA. Acetyl-CoA + Orthophosphate <=> CoA + Acetyl phosphate (R00230, EC 2.3.1.8). Catalysed by phosphate acetyltransferase: CP975_24820.
- Acetate <=> Acetyl-CoA. ATP + Acetate + CoA <=> AMP + Diphosphate + Acetyl-CoA (R00235, EC 6.2.1.1). Catalysed by acetyl-CoA synthetase: acs (CP975_19285).
- 5-Amino-6-(1-D-ribitylamino)uracil => 5-Amino-5-(4-hydroxybenzyl)-6-(D-ribitylimino)-5,6-dihydrouracil. 5-Amino-6-(1-D-ribitylamino)uracil + L-Tyrosine + S-Adenosyl-L-methionine <=> 5-Amino-5-(4-hydroxybenzyl)-6-(D-ribitylimino)-5,6-dihydrouracil + Iminoglycine + L-Methionine + 5'-Deoxyadenosine (R12161, EC 2.5.1.147). Catalysed by FO synthase: CP975_15010.
- 5-Amino-5-(4-hydroxybenzyl)-6-(D-ribitylimino)-5,6-dihydrouracil => 7,8-Didemethyl-8-hydroxy-5-deazariboflavin. 5-Amino-5-(4-hydroxybenzyl)-6-(D-ribitylimino)-5,6-dihydrouracil + S-Adenosyl-L-methionine <=> 7,8-Didemethyl-8-hydroxy-5-deazariboflavin + Ammonia + L-Methionine + 5'-Deoxyadenosine (R12162, EC 4.3.1.32). Catalysed by FO synthase: CP975_15010.
- (2S)-Lactyl-2-diphospho-5'-guanosine + 7,8-Didemethyl-8-hydroxy-5-deazariboflavin => Coenzyme F420-0. 7,8-Didemethyl-8-hydroxy-5-deazariboflavin + (2S)-Lactyl-2-diphospho-5'-guanosine <=> Coenzyme F420-0 + GMP (R09398, EC 2.7.8.28). Catalysed by LPPG:FO 2-phospho-L-lactate transferase: CP975_13850.
- Coenzyme F420-0 => Coenzyme F420-1. Coenzyme F420-0 + GTP + L-Glutamate <=> Coenzyme F420-1 + GDP + Orthophosphate (R09399, EC 6.3.2.31). Catalysed by dehydro coenzyme F420 reductase / coenzyme F420-0:L-glutamate ligase / coenzyme F420-1:gamma-L-glutamate ligase: CP975_13855.
- Coenzyme F420-1 => Coenzyme F420. Coenzyme F420-1 + GTP + L-Glutamate <=> Coenzyme F420 + GDP + Orthophosphate (R09400, EC 6.3.2.34). Catalysed by dehydro coenzyme F420 reductase / coenzyme F420-0:L-glutamate ligase / coenzyme F420-1:gamma-L-glutamate ligase: CP975_13855.
- (2R)-3-Sulfolactate => 3-Sulfopyruvate. (2R)-3-Sulfolactate + NAD+ <=> 3-Sulfopyruvate + NADH + H+ (R07136, EC 1.1.1.37). Catalysed by malate dehydrogenase: CP975_21570.
- D-Fructose 1,6-bisphosphate => D-Fructose 6-phosphate. D-Fructose 1,6-bisphosphate + H2O <=> D-Fructose 6-phosphate + Orthophosphate (R00762, EC 3.1.3.11). Catalysed by fructose-1,6-bisphosphatase II: glpX (CP975_22605).
- L-Serine => 5,10-Methylenetetrahydromethanopterin. L-Serine + 5,6,7,8-Tetrahydromethanopterin <=> 5,10-Methylenetetrahydromethanopterin + Glycine + H2O (R09099, EC 2.1.2.1). Catalysed by glycine hydroxymethyltransferase: CP975_21655, CP975_24490, CP975_25070.
- 2-Phospho-D-glycerate <=> 3-Phospho-D-glycerate (R01518, EC 5.4.2.11). Catalysed by 2,3-bisphosphoglycerate-dependent phosphoglycerate mutase: CP975_16175; 2,3-bisphosphoglycerate-dependent phosphoglycerate mutase: CP975_02245.
- Enolpyruvoyl-2-diphospho-5'-guanosine + 7,8-Didemethyl-8-hydroxy-5-deazariboflavin => Dehydro coenzyme F420-0. Enolpyruvoyl-2-diphospho-5'-guanosine + 7,8-Didemethyl-8-hydroxy-5-deazariboflavin <=> GMP + Dehydro coenzyme F420-0 (R12648, EC 2.7.8.28). Catalysed by LPPG:FO 2-phospho-L-lactate transferase: CP975_13850.
- Dehydro coenzyme F420-0 => Coenzyme F420-0. Coenzyme F420-0 + FMN <=> Dehydro coenzyme F420-0 + Reduced FMN (R12720, EC 1.3.8.17). Catalysed by dehydro coenzyme F420 reductase / coenzyme F420-0:L-glutamate ligase / coenzyme F420-1:gamma-L-glutamate ligase: CP975_13855.
- S-(Hydroxymethyl)glutathione => S-Formylglutathione. S-(Hydroxymethyl)glutathione + NAD+ <=> S-Formylglutathione + NADH + H+ (R06983, EC 1.1.1.284). Catalysed by S-(hydroxymethyl)glutathione dehydrogenase / alcohol dehydrogenase: CP975_06870, CP975_10325.

Name of this pathway: Methane metabolism - Streptomyces alboniger
KEGG pathway salw00680
Class: Metabolism > Energy metabolism

## Modules complete in this genome
- Serine biosynthesis, glycerate-3P => serine (M00020)
